Carbohydrate Esterase family CE1
================================

CAZy family.
Activities in Family: Trehalose 6-O-mycolyltransferase (EC 2.3.1.122); Diacylglycerol O-acyltransferase (EC 2.3.1.20); Carboxylic ester hydrolase (EC 3.1.1.-); Acetylesterase (EC 3.1.1.6); Acetylxylan esterase (EC 3.1.1.72);
3D Structure Status: ( α / β / α)-sandwich
Note: Family CE1 also contains lots of other esterases such as PHB depolymerases.

Characterized enzymes:
6-O-acylglucoside esterase / glucoside 6-O-acyltransferase / diacylglycerol acyltransferase / mycolyltransferase (FbpC;FbpC2;Ag85C;Rv0129c), EC 2.3.1.122, 3.1.1.-, 2.3.1.20 - Mycobacterium tuberculosis H37Rv; GenBank CAE55244.1; UniProt P31953, P9WQN9; PDB 1DQY, 1DQZ, 1VA5, 3HRH, 4MQL, 4MQM, 4QDO, 4QDT, 4QDU, 4QDX, 4QDZ, 4QE3, 4QEK, 5KWI, 5KWJ, 5OCJ, 5VNS, 7MYG
acetyl xylan esterase (AceA; AxeA; AwAXE; AlAXEA), EC 3.1.1.72 - Aspergillus awamori / Aspergillus luchuensis; GenBank BAA13434.1; UniProt Q92194; PDB 5X6S
acetyl xylan esterase (Axe;AfAXE), EC 3.1.1.72 - Aspergillus ficuum; GenBank AAK60128.1; UniProt Q96W96
acetyl esterase (AnAXE; AN6093.2), EC 3.1.1.6 - Aspergillus nidulans FGSC A4; GenBank ABF50875.1; UniProt Q5B037
acetyl xylan esterase A (Axe; AxeA; AnAXE; AnAXE1), EC 3.1.1.72 - Aspergillus niger; GenBank CAA01634.1
acetyl xylan esterase (AxeA; AO090011000745), EC 3.1.1.72 - Aspergillus oryzae RIB40; GenBank BAD12626.1; UniProt Q75P26
acetylxylan esterase (AoAxeB), EC 3.1.1.72 - Aspergillus oryzae RIB40; GenBank BAE55946.1; UniProt Q2UR69; PDB 9J07, 9J08
acetylxylan esterase (Axe3; MtAXE3), EC 3.1.1.72 - Chrysosporium lucknowense C1; GenBank ADZ98864.1; UniProt F2X2G0
bifunctional acetylxylan esterase / endo-β-1,4-xylanase (AxeS20E;XynS20E), EC 3.1.1.72 - Neocallimastix patriciarum; GenBank ACL68347.1; UniProt B8YG19
acetylxylan esterase (Axe2;PcAxe2), EC 3.1.1.72 - Phanerochaete chrysosporium BKM-F-1767; GenBank AEX99751.1; UniProt H2ESB9
acetylxylan esterase (Axe; Axe1; TeAXE1; TeCE1), EC 3.1.1.72 - Rasamsonia emersonii IMI 392299; GenBank ADX07526.1; UniProt E9M3D1
acetylxylan esterase (AcXE;ScCE1;SCHCODRAFT_6382), EC 3.1.1.72 - Schizophyllum commune H4-8; GenBank EFJ02032.1; UniProt D8PLI8
acetyl xylan esterase (AxeI;AcXEI), EC 3.1.1.72 - Talaromyces purpureogenus MYA-38; GenBank AAM93261.1; UniProt Q8NJP6
acetyl xylan esterase I (AxeI;VvAXE1), EC 3.1.1.72 - Volvariella volvacea V14; GenBank ABI63599.1; UniProt Q09IZ4
feruloyl esterase I (FaeI;CGSCsYakCAS_18248) (Fae1A), EC 3.1.1.73 - Cellulosilyticum ruminicola CGMCC 1.5065; GenBank ACZ98598.1; UniProt D2KFJ6
feruloyl esterase II (FaeII;CGSCsYakCAS_18995), EC 3.1.1.73 - Cellulosilyticum ruminicola CGMCC 1.5065; GenBank ACZ98648.1; UniProt D2KFP6
feruloyl esterase D (Fae1;XylD;XynD;CJA_3282) (Fee1B), EC 3.1.1.73 - Cellvibrio japonicus Ueda107; GenBank ACE85652.1; UniProt B3PEI0, Q51815
xylanase Z / feruloyl esterase (XynZ;LX3), EC 3.1.1.73, 3.2.1.8 - Clostridium thermocellum; GenBank AAA23286.1; PDB 1JJF, 1JT2
xylanase Z / feruloyl esterase (XynZ;Cthe_1963) (Xyn10Z), EC 3.1.1.73, 3.2.1.8 - Clostridium thermocellum ATCC 27405; GenBank ABN53181.1; UniProt P10478
xylanase Y / feruloyl esterase (XynY;LX5) (Xyn10B), EC 3.1.1.73, 3.2.1.8 - Clostridium thermocellum YS; GenBank AAR39814.1; UniProt P51584; PDB 1GKK, 1GKL, 1WB4, 1WB5, 1WB6
jk1937 (CmtA), EC 2.3.1.122 - Corynebacterium jeikeium K411 NCTC 11915; GenBank CAI38118.1; UniProt Q4JST9
ferulic acid esterase (FaeB), EC 3.1.1.73 - Lactobacillus buchneri PTA-6138; GenBank ADI72730.1; UniProt D7RU29
carboxylesterase (EstA), EC 3.1.1.1 - Lactococcus lactis subsp. cremoris CNRZ253; GenBank AAM90699.1; UniProt Q8KWI9
antigen 85-A / mycolyl transferase (FbpA) (fragment), EC 2.3.1.122 - Mycobacterium avium subsp. paratuberculosis ATCC 19698; GenBank CAE48278.1; UniProt Q70E87
6-O-acylglucoside esterase / glucoside 6-O-acyltransferase (FbpC;FbpC2;Ag85C;Rv0129c), EC 2.3.1.-, 3.1.1.- - Mycobacterium tuberculosis H37Rv; GenBank AAB22871.1; UniProt P31953; PDB 1DQY, 1DQZ, 1VA5, 3HRH
antigen 85A (FbpA), EC 2.3.1.122 - Mycobacterium ulcerans ITM 5150; GenBank AAG31743.1; UniProt P58248
cellulose acetate esterase (CaeA), EC 3.1.1.- - Neisseria sicca SB; GenBank BAJ21448.1; UniProt E1CAJ7
esterase (MesA), EC 3.1.1.- - Pasteurella multocida; GenBank AAG34997.1; UniProt Q9EZ25
endo-β-1,4-xylanase / ferulic acid esterase (PRU_2728) (Xyn10D-Fae1A), EC 3.1.1.73, 3.2.1.8 - Prevotella ruminicola 23; GenBank ACN78954.1; UniProt D5EY13
xylanase B (XynB), EC 3.2.1.8 - Ruminococcus albus; GenBank BAB39493.1; UniProt Q9AJB4
endoxylanase E (XynE), EC 3.2.1.8 - Ruminococcus flavefaciens 17; GenBank CAB93667.1; UniProt Q9L3K3
xylanase 1 (Xyn1), EC 3.2.1.8 - Ruminococcus sp.; GenBank AAR39816.1; UniProt Q59790
feruloyl esterase (Est1;Est1-Txyl;Tx-Est1), EC 3.1.1.73 - Thermobacillus xylanilyticus XE; GenBank ADK73591.1
lipase (RlipE1), EC 3.1.1.- - uncultured bacterium Rlip1; GenBank ACM91105.1; UniProt C0K075
feruloyl esterase (Fae1A) (Fae1A), EC 3.1.1.73 - Anaeromyces mucronatus YE505; GenBank ADZ47894.1
feruloyl esterase (AnFAE;AN5267.2), EC 3.1.1.73 - Aspergillus nidulans FGSC A4; GenBank EAA62427.1; UniProt C8VH20
carbohydrate esterase (Est1;CcEst1;CC1G_06945.1), EC 3.1.1.72, 3.1.1.73 - Coprinopsis cinerea 5338; GenBank BAJ10857.1; UniProt D7URW8
feruloyl esterase (Fae1A;MtFae1a;MYCTH_96478), EC 3.1.1.73 - Myceliophthora thermophila ATCC 42464; GenBank AEO62008.1
feruloyl esterase B (FaeB;Fae-1) (NCU09491.1/B22K18.040), EC 3.1.1.73 - Neurospora crassa OR74A; GenBank CAC05587.1; UniProt Q9HGR3, Q9HGR3
feruloyl esterase D (FaeD;FaeD-3.544;NCU08785.1), EC 3.1.1.73 - Neurospora crassa OR74A; GenBank XP_330902.1
cinnamoyl esterase (FaeB), EC 3.1.1.- - Penicillium funiculosum IMI134756; GenBank AAP60304.1; UniProt Q9HE18
cinnamoyl esterase (EstA), EC 3.1.1.- - Piromyces equi; GenBank AAD45376.1; UniProt Q9Y871
xylanase (xynGR40) (probable fragment), EC 3.2.1.8 - uncultured microorganism; GenBank ADN44261.1; UniProt E2FJN9
acetyl xylan esterase (R.17;R.17-1) (fragment), EC 3.1.1.72 - unidentified microorganism; GenBank CAJ19109.1; UniProt Q2YI93
acetyl xylan esterase (R.35;R.35-4) (probable fragment), EC 3.1.1.72 - unidentified microorganism; GenBank CAJ19122.1; UniProt Q2YI81
feruloyl esterase (AsFaeE; ASPSYDRAFT_1158585), EC 3.1.1.73 - Aspergillus sydowii CBS 593.65; GenBank XP_040699905.1; UniProt A0A1L9T9J3; PDB 8IY8, 8IYB, 8IYC